Organism: Terfezia boudieri ATCC MYA-4762. Proteins placed by automatic annotation (unreviewed entries).

Other members. Genes: L211DRAFT_859176 (A0A3N4L983), L211DRAFT_787391 (A0A3N4LJA3)

Pathway: iron-sulfur cluster biosynthesis (cofactor biosynthesis) in Terfezia boudieri ATCC MYA-4762.
